Isopentenyl diphosphate biosynthesis via DXP pathway in Thiohalospira halophila DSM 15071

Class: Isoprenoid biosynthesis. Proteins placed by automatic annotation (unreviewed entries).

Sub-pathway: isopentenyl diphosphate from 1-deoxy-D-xylulose 5-phosphate
Step 1 of 6: 1-deoxy-D-xylulose-5-phosphate reductoisomerase (EC 1.1.1.267). Genes: dxr (SAMN05660831_00701, A0A1I1PAQ7)
  2-C-methyl-D-erythritol 4-phosphate + NADP(+) = 1-deoxy-D-xylulose 5-phosphate + NADPH + H(+) [RHEA:13717]
Step 2 of 6: 2-C-methyl-D-erythritol 4-phosphate cytidylyltransferase (EC 2.7.7.60). Genes: ispD (SAMN05660831_00682, A0A1I1PA67)
  2-C-methyl-D-erythritol 4-phosphate + CTP + H(+) = 4-CDP-2-C-methyl-D-erythritol + diphosphate [RHEA:13429]
Step 4 of 6: 2-C-methyl-D-erythritol 2,4-cyclodiphosphate synthase (EC 4.6.1.12). Genes: ispF (SAMN05660831_00681, A0A1I1PKN1)
  4-CDP-2-C-methyl-D-erythritol 2-phosphate = 2-C-methyl-D-erythritol 2,4-cyclic diphosphate + CMP [RHEA:23864]
Step 5 of 6: (E)-4-hydroxy-3-methylbut-2-enyl-diphosphate synthase (flavodoxin) (EC 1.17.7.3). Genes: ispG (SAMN05660831_00423, A0A1I1NST7)
  (2E)-4-hydroxy-3-methylbut-2-enyl diphosphate + oxidized [flavodoxin] + H2O + 2 H(+) = 2-C-methyl-D-erythritol 2,4-cyclic diphosphate + reduced [flavodoxin] [RHEA:43604]
Step 6 of 6: 4-hydroxy-3-methylbut-2-enyl diphosphate reductase (EC 1.17.7.4). Genes: ispH (SAMN05660831_00947, A0A1I1Q2K4)
  isopentenyl diphosphate + 2 oxidized [2Fe-2S]-[ferredoxin] + H2O = (2E)-4-hydroxy-3-methylbut-2-enyl diphosphate + 2 reduced [2Fe-2S]-[ferredoxin] + 2 H(+) [RHEA:24488]
  dimethylallyl diphosphate + 2 oxidized [2Fe-2S]-[ferredoxin] + H2O = (2E)-4-hydroxy-3-methylbut-2-enyl diphosphate + 2 reduced [2Fe-2S]-[ferredoxin] + 2 H(+) [RHEA:24825]
